SPECC1L
Organism: Homo sapiens
Evidence: text mining, prediction, high-throughput screens or automatic expansion of pathway diagrams; not curated as such by hand
Identifier: Q69YQ0
Protein name: Cytospin-A

Text-mined or predicted regulation:
1. AR (Androgen receptor) regulates transcription of SPECC1L [HTRIdb, ReMap, DoRothEA confidence D; PMID 20610535]
2. Transcription factors without a cited paper, each regulates transcription of SPECC1L: CEBPA, CTCF, E2F1, E2F4, ETS1, FOS, FOXA1, HNF4A, MITF, RUNX1, SOX2, SPI1, STAT1, TFAP2C [PAZAR, DoRothEA confidence D]; ESR1, GATA2, GATA3 [PAZAR, ReMap, DoRothEA confidence B]; PBX3, RELA, TERF1 [ReMap, DoRothEA confidence D]